Glycolysis in Micromonospora carbonacea

Class: Carbohydrate degradation. Proteins placed by automatic annotation (unreviewed entries).

Sub-pathway: D-glyceraldehyde 3-phosphate and glycerone phosphate from D-glucose
Step 2 of 4: glucose-6-phosphate isomerase (EC 5.3.1.9). Genes: pgi (GA0070563_109206, A0A1C4ZSI9)
  alpha-D-glucose 6-phosphate = beta-D-fructose 6-phosphate [RHEA:11816]
Step 3 of 4: diphosphate--fructose-6-phosphate 1-phosphotransferase (EC 2.7.1.90). Genes: pfp (GA0070563_105400, A0A1C4Y6H9)
  beta-D-fructose 6-phosphate + diphosphate = beta-D-fructose 1,6-bisphosphate + phosphate + H(+) [RHEA:13613]
Step 4 of 4: fructose-bisphosphate aldolase (EC 4.1.2.13). Genes: GA0070563_107266 (A0A1C4Z565)
  beta-D-fructose 1,6-bisphosphate = D-glyceraldehyde 3-phosphate + dihydroxyacetone phosphate [RHEA:14729]

Sub-pathway: D-glyceraldehyde 3-phosphate from glycerone phosphate
Step 1 of 1: triose-phosphate isomerase (EC 5.3.1.1). Genes: tpiA (GA0070563_104314, A0A1C4X8Q7)
  D-glyceraldehyde 3-phosphate = dihydroxyacetone phosphate [RHEA:18585]

Sub-pathway: pyruvate from D-glyceraldehyde 3-phosphate
Step 2 of 5: phosphoglycerate kinase (EC 2.7.2.3). Genes: pgk (GA0070563_104315, A0A1C4X8Q6)
  (2R)-3-phosphoglycerate + ATP = (2R)-3-phospho-glyceroyl phosphate + ADP [RHEA:14801]
Step 3 of 5: phosphoglycerate mutase (2,3-diphosphoglycerate-dependent) (EC 5.4.2.11); phosphoglycerate mutase (2,3-diphosphoglycerate-independent) (EC 5.4.2.12). Genes: gpmA (GA0070563_101317, A0A1C4U7N5)
  (2R)-2-phosphoglycerate = (2R)-3-phosphoglycerate [RHEA:15901]
Step 4 of 5: phosphopyruvate hydratase (EC 4.2.1.11). Genes: eno (GA0070563_111174, A0A1C5A5U6)
  (2R)-2-phosphoglycerate = phosphoenolpyruvate + H2O [RHEA:10164]
Step 5 of 5: pyruvate kinase (EC 2.7.1.40). Genes: GA0070563_104376 (A0A1C4XC05)
  pyruvate + ATP = phosphoenolpyruvate + ADP + H(+) [RHEA:18157]
